Transport, extracellular in Bacillus smithii 7 3 47FAA
Subsystem of AGORA2 Bacillus smithii 7 3 47FAA, a genome-scale metabolic model of Bacillus smithii 7 3 47FAA, version 2.01. It holds 144 reactions and 97 genes.

1. meso-2,6-Diaminoheptanedioate transport via proton symport, reversible (26DAPt2r)
   meso-2,6-Diaminoheptanedioate [extracellular space] + H+ [extracellular space] ⇌ meso-2,6-Diaminoheptanedioate [cytosol] + H+ [cytosol]

2. 3-Hydroxyphenylacetate transport in via proton symport reversible (33HPHACt2r)
   3-Hydroxyphenylacetate [extracellular space] + H+ [extracellular space] ⇌ 3-Hydroxyphenylacetate [cytosol] + H+ [cytosol]

3. (3,4-dihydroxyphenyl)acetate transport in via proton symport reversible (34DHPHAt2r)
   (3,4-dihydroxyphenyl)acetate [extracellular space] + H+ [extracellular space] ⇌ (3,4-dihydroxyphenyl)acetate [cytosol] + H+ [cytosol]

4. N-Acetyl-D-glucosamine transport via PEP:Pyr PTS (ACGApts), EC 2.7.1.69
   N-acetyl-D-glucosamine [extracellular space] + Phosphoenolpyruvate [cytosol] → N-acetyl-D-glucosamine 6-phosphate(2-) [cytosol] + Pyruvate [cytosol]
   Genes: HMPREF1015_RS09790 and HMPREF1015_RS16925 and HMPREF1015_RS16925 and unknown gene
   MetaNetX MNXR81468

5. Adenosine Transport Cnt3 (ADNCNT3tc)
   Adenosine [extracellular space] + H+ [extracellular space] ⇌ Adenosine [cytosol] + H+ [cytosol]
   Genes: HMPREF1015_RS08730
   MetaNetX MNXR491

6. L-alanyl-L-aspartate transport via ABC system (ALAASPabc)
   L-alanyl-L-aspartate [extracellular space] + ATP [cytosol] + H2O [cytosol] → ADP [cytosol] + L-alanyl-L-aspartate [cytosol] + H+ [cytosol] + phosphate [cytosol]
   Genes: HMPREF1015_RS06225 or HMPREF1015_RS06235 or HMPREF1015_RS06230 or (HMPREF1015_RS06245 or HMPREF1015_RS16970)
   MetaNetX MNXR66728

7. L-alanyl-L-glutamine transport via ABC system (ALAGLNabc)
   L-alanyl-L-glutamine [extracellular space] + ATP [cytosol] + H2O [cytosol] → ADP [cytosol] + L-alanyl-L-glutamine [cytosol] + H+ [cytosol] + phosphate [cytosol]
   Genes: HMPREF1015_RS06225 or HMPREF1015_RS06235 or HMPREF1015_RS06230 or (HMPREF1015_RS06245 or HMPREF1015_RS16970)
   MetaNetX MNXR66733

8. L-alanyl-L-glutamate transport via ABC system (ALAGLUabc)
   L-alanyl-L-glutamate [extracellular space] + ATP [cytosol] + H2O [cytosol] → ADP [cytosol] + L-alanyl-L-glutamate [cytosol] + H+ [cytosol] + phosphate [cytosol]
   Genes: HMPREF1015_RS06225 or HMPREF1015_RS06235 or HMPREF1015_RS06230 or (HMPREF1015_RS06245 or HMPREF1015_RS16970)
   MetaNetX MNXR27782

9. L-alanylglycine transport via ABC system (ALAGLYabc)
   L-alanylglycine [extracellular space] + ATP [cytosol] + H2O [cytosol] → ADP [cytosol] + L-alanylglycine [cytosol] + H+ [cytosol] + phosphate [cytosol]
   Genes: HMPREF1015_RS06225 or HMPREF1015_RS06235 or HMPREF1015_RS06230 or (HMPREF1015_RS16970 or HMPREF1015_RS06245)
   MetaNetX MNXR66734

10. L-alanyl-L-histidine transport via ABC system (ALAHISabc)
   L-alanyl-L-histidine [extracellular space] + ATP [cytosol] + H2O [cytosol] → ADP [cytosol] + L-alanyl-L-histidine [cytosol] + H+ [cytosol] + phosphate [cytosol]
   Genes: HMPREF1015_RS06225 or HMPREF1015_RS06235 or HMPREF1015_RS06230 or (HMPREF1015_RS06245 or HMPREF1015_RS16970)
   MetaNetX MNXR66735

11. L-alanyl-L-leucine transport via ABC system (ALALEUabc)
   L-alanyl-L-leucine [extracellular space] + ATP [cytosol] + H2O [cytosol] → ADP [cytosol] + L-alanyl-L-leucine [cytosol] + H+ [cytosol] + phosphate [cytosol]
   Genes: HMPREF1015_RS06225 or HMPREF1015_RS06235 or HMPREF1015_RS06230 or (HMPREF1015_RS06245 or HMPREF1015_RS16970)
   MetaNetX MNXR66736

12. L-alanyl-L-threonine transport via ABC system (ALATHRabc)
   L-alanyl-L-threonine [extracellular space] + ATP [cytosol] + H2O [cytosol] → ADP [cytosol] + L-alanyl-L-threonine [cytosol] + H+ [cytosol] + phosphate [cytosol]
   Genes: HMPREF1015_RS06225 or HMPREF1015_RS06235 or HMPREF1015_RS06230 or (HMPREF1015_RS06245 or HMPREF1015_RS16970)
   MetaNetX MNXR79909

13. Allatoin transport in via proton symport (ALLTNt2r)
   Allantoin [extracellular space] + H+ [extracellular space] ⇌ Allantoin [cytosol] + H+ [cytosol]
   Genes: HMPREF1015_RS16010
   MetaNetX MNXR81660

14. arbutin transport via PEP:Pyr PTS (ARBTpts)
   Arbutin [extracellular space] + Phosphoenolpyruvate [cytosol] → Arbutin 6-phosphate [cytosol] + Pyruvate [cytosol]
   Genes: unknown genes and HMPREF1015_RS09790
   MetaNetX MNXR27756

15. L-asparagine reversible transport via proton symport (ASNt2r)
   L-asparagine [extracellular space] + H+ [extracellular space] ⇌ L-asparagine [cytosol] + H+ [cytosol]
   MetaNetX MNXR849

16. Aspartate transport via proton symport (2 H) irreversible (ASPt2_2i)
   L-aspartate [extracellular space] + 2 H+ [extracellular space] → L-aspartate [cytosol] + 2 H+ [cytosol]
   Genes: HMPREF1015_RS14975

17. L-aspartate reversible transport via proton symport (ASPt2r)
   L-aspartate [extracellular space] + H+ [extracellular space] ⇌ L-aspartate [cytosol] + H+ [cytosol]
   Genes: HMPREF1015_RS14685
   MetaNetX MNXR873

18. Biotin transport via ABC system (BTNabc)
   ATP [cytosol] + Biotin [extracellular space] + H2O [cytosol] → ADP [cytosol] + Biotin [cytosol] + H+ [cytosol] + phosphate [cytosol]
   Genes: HMPREF1015_RS03890 or HMPREF1015_RS07235 or HMPREF1015_RS10970
   MetaNetX MNXR27598

19. butanesulfonate transport via ABC system (BUTSO3abc)
   ATP [cytosol] + butanesulfonate [extracellular space] + H2O [cytosol] → ADP [cytosol] + butanesulfonate [cytosol] + H+ [cytosol] + phosphate [cytosol]
   Genes: HMPREF1015_RS09845 and HMPREF1015_RS09850 and unknown gene
   MetaNetX MNXR55116

20. Benzamide transport via proton symport (BZAMt2r)
   Benzamide [extracellular space] + H+ [extracellular space] ⇌ Benzamide [cytosol] + H+ [cytosol]

21. beta-glucuronidase reaction product export Benzoate (BZte)
   benzoate [cytosol] → benzoate [extracellular space]

22. Calcium transport via proton antiport, irreversible (CAt4i)
   calcium(2+) [extracellular space] + H+ [cytosol] → calcium(2+) [cytosol] + H+ [extracellular space]
   Genes: HMPREF1015_RS11230
   MetaNetX MNXR1036

23. cadmium transport out via ABC system (CD2abc1), EC 3.6.3.3, 3.6.3.46
   ATP [cytosol] + Cadmium [cytosol] + H2O [cytosol] → ADP [cytosol] + Cadmium [extracellular space] + H+ [cytosol] + phosphate [cytosol]
   Genes: HMPREF1015_RS02535 or HMPREF1015_RS11225 or HMPREF1015_RS03030
   MetaNetX MNXR19981

24. cadmium transport out via antiport, reversible (CD2t6r)
   Cadmium [cytosol] + H+ [extracellular space] + potassium [extracellular space] ⇌ Cadmium [extracellular space] + H+ [cytosol] + potassium [cytosol]
   Genes: HMPREF1015_RS02495
   MetaNetX MNXR79902

25. potassium transport via uniport reversible (facilitated diffusion) (Kt1r)
   potassium [extracellular space] ⇌ potassium [cytosol]
   MetaNetX MNXR3189

26. Zinc transport out via antiport (ZN2t4)
   H+ [extracellular space] + potassium [extracellular space] + Zinc [cytosol] ⇌ H+ [cytosol] + potassium [cytosol] + Zinc [extracellular space]
   Genes: HMPREF1015_RS02495
   MetaNetX MNXR27629

27. zinc transport via ABC system (ZNabc), EC 3.6.3.5
   ATP [cytosol] + H2O [cytosol] + Zinc [extracellular space] → ADP [cytosol] + H+ [cytosol] + phosphate [cytosol] + Zinc [cytosol]
   Genes: unknown gene and HMPREF1015_RS08545 and HMPREF1015_RS08535
   MetaNetX MNXR5385

28. L-cysteinylglycine transport via ABC system (CGLYabc)
   ATP [cytosol] + L-cysteinylglycine [extracellular space] + H2O [cytosol] → ADP [cytosol] + L-cysteinylglycine [cytosol] + H+ [cytosol] + phosphate [cytosol]
   Genes: HMPREF1015_RS06225 or HMPREF1015_RS06235 or HMPREF1015_RS06230 or (HMPREF1015_RS06245 or HMPREF1015_RS16970)
   MetaNetX MNXR1130

29. CO2 Transporter via Diffusion (CO2t)
   CO2 [extracellular space] ⇌ CO2 [cytosol]
   MetaNetX MNXR96810

30. cobalt transport in/out via permease (no H+) (COBALTt5)
   Co2+ [cytosol] ⇌ Co2+ [extracellular space]
   Genes: HMPREF1015_RS10055 or HMPREF1015_RS09810
   MetaNetX MNXR82021

31. chromate transport out via proton antiport (CRO4t3)
   chromate [cytosol] + H+ [extracellular space] ⇌ chromate [extracellular space] + H+ [cytosol]
   Genes: HMPREF1015_RS15760 or HMPREF1015_RS15765 or HMPREF1015_RS01345
   MetaNetX MNXR79905

32. cytosine transport in via proton symport (CSNt2)
   cytosine [extracellular space] + H+ [extracellular space] → cytosine [cytosol] + H+ [cytosol]
   Genes: HMPREF1015_RS16010

33. Cytidine Transport in via Proton Symport, Reversible (CYTDt2r)
   Cytidine [extracellular space] + H+ [extracellular space] ⇌ Cytidine [cytosol] + H+ [cytosol]
   Genes: HMPREF1015_RS08730
   MetaNetX MNXR1379

34. deoxyadenosine transport in via proton symport reversible (DADNt2r)
   2-deoxyadenosine [extracellular space] + H+ [extracellular space] ⇌ 2-deoxyadenosine [cytosol] + H+ [cytosol]
   Genes: unknown gene and HMPREF1015_RS08730
   MetaNetX MNXR1406

35. D-Alanine Transport via Proton Symport (DALAt2r)
   D-alanine [extracellular space] + H+ [extracellular space] ⇌ D-alanine [cytosol] + H+ [cytosol]
   Genes: (HMPREF1015_RS07105 or HMPREF1015_RS04435) or ((HMPREF1015_RS07105 or HMPREF1015_RS04435) and unknown gene)
   MetaNetX MNXR97135

36. deoxycytidine transport in via proton symport reversible (DCYTt2r)
   Deoxycytidine [extracellular space] + H+ [extracellular space] ⇌ Deoxycytidine [cytosol] + H+ [cytosol]
   Genes: HMPREF1015_RS08730
   MetaNetX MNXR1480

37. Gemcitabine (2,2-difluorodeoxycytidine) Purine nucleoside ABC transporter (DFDCYTDabc)
   ATP [cytosol] + Gemcitabine [extracellular space] + H2O [cytosol] → ADP [cytosol] + Gemcitabine [cytosol] + H+ [cytosol] + phosphate [cytosol]

38. 2,2-Difluorodeoxyuridine export (DFDURIte)
   2,2-Difluorodeoxyuridine [cytosol] → 2,2-Difluorodeoxyuridine [extracellular space]

39. deoxyguanosine transport in via proton symport (DGSNt2)
   Deoxyguanosine [extracellular space] + H+ [extracellular space] → Deoxyguanosine [cytosol] + H+ [cytosol]
   Genes: HMPREF1015_RS08730
   MetaNetX MNXR1529

40. deoxyinosine transport in via proton symport (DINSt2)
   Deoxyinosine [extracellular space] + H+ [extracellular space] → Deoxyinosine [cytosol] + H+ [cytosol]
   Genes: HMPREF1015_RS08730
   MetaNetX MNXR1603

41. Deoxyribose transport via ABC system (DRIBabc)
   ATP [cytosol] + 2-deoxy-D-ribose [extracellular space] + H2O [cytosol] → ADP [cytosol] + 2-deoxy-D-ribose [cytosol] + H+ [cytosol] + phosphate [cytosol]
   Genes: unknown gene and HMPREF1015_RS04990 and HMPREF1015_RS04985 and unknown gene
   MetaNetX MNXR53371

42. d_Serine transport via proton symport (DSERt2r)
   H+ [extracellular space] + D-serine [extracellular space] ⇌ H+ [cytosol] + D-serine [cytosol]
   Genes: HMPREF1015_RS07105 or HMPREF1015_RS04435
   MetaNetX MNXR1803

43. deoxyuridine transport in via proton symport (DURIt2)
   Deoxyuridine [extracellular space] + H+ [extracellular space] → Deoxyuridine [cytosol] + H+ [cytosol]
   Genes: HMPREF1015_RS08730
   MetaNetX MNXR1815

44. ethanesulfonate transport via ABC system (ETHSO3abc)
   ATP [cytosol] + ethanesulfonate [extracellular space] + H2O [cytosol] → ADP [cytosol] + ethanesulfonate [cytosol] + H+ [cytosol] + phosphate [cytosol]
   Genes: HMPREF1015_RS09845 and unknown gene and HMPREF1015_RS09850
   MetaNetX MNXR68817

45. iron (II) transport via ABC system (FE2abc)
   ATP [cytosol] + Fe2+ [extracellular space] + H2O [cytosol] → ADP [cytosol] + Fe2+ [cytosol] + H+ [cytosol] + phosphate [cytosol]
   Genes: HMPREF1015_RS00825
   MetaNetX MNXR2211

46. iron (III) transport via ABC system (FE3abc), EC 3.6.3.30
   ATP [cytosol] + Fe3+ [extracellular space] + H2O [cytosol] → ADP [cytosol] + Fe3+ [cytosol] + H+ [cytosol] + phosphate [cytosol]
   MetaNetX MNXR2227

47. iron III transport (FE3t4)
   Fe3+ [extracellular space] → Fe3+ [cytosol]
   Genes: HMPREF1015_RS01580 and HMPREF1015_RS01575
   MetaNetX MNXR2228

48. Ferrichrome transport via ABC module (FECRMabc)
   ATP [cytosol] + Ferrichrome [extracellular space] + H2O [cytosol] → ADP [cytosol] + Ferrichrome [cytosol] + H+ [cytosol] + phosphate [cytosol]
   Genes: unknown genes and HMPREF1015_RS08655
   MetaNetX MNXR2233

49. formate transport in via proton symport (FORt2r)
   Formate [extracellular space] + H+ [extracellular space] ⇌ Formate [cytosol] + H+ [cytosol]
   Genes: HMPREF1015_RS02430 or HMPREF1015_RS03725
   MetaNetX MNXR2278

50. D-fructose transport via PEP:Pyr PTS (FRUpts)
   D-Fructose [extracellular space] + Phosphoenolpyruvate [cytosol] → D-Fructose 1-phosphate [cytosol] + Pyruvate [cytosol]
   Genes: unknown gene and HMPREF1015_RS07010 and HMPREF1015_RS09790 and HMPREF1015_RS07010 and HMPREF1015_RS07010
   MetaNetX MNXR82881

51. Fumarate transport via proton symport (2 H) (FUMt2_2)
   Fumarate [extracellular space] + 2 H+ [extracellular space] → Fumarate [cytosol] + 2 H+ [cytosol]
   Genes: HMPREF1015_RS14975
   MetaNetX MNXR2343

52. D-galactonate transport via proton symport, reversible (GALCTNt2r)
   D-Galactonate [extracellular space] + H+ [extracellular space] ⇌ D-Galactonate [cytosol] + H+ [cytosol]
   Genes: HMPREF1015_RS07325
   MetaNetX MNXR2503

53. Galactitol transport via PEP:Pyr PTS (GALTpts)
   galactitol [extracellular space] + Phosphoenolpyruvate [cytosol] → Galactitol 1-phosphate [cytosol] + Pyruvate [cytosol]
   Genes: HMPREF1015_RS09790 and HMPREF1015_RS07620 and unknown gene and HMPREF1015_RS07615 and HMPREF1015_RS07610
   MetaNetX MNXR2532

54. galacturonate transport in via proton symport (GALURt2r)
   D-Galacturonate [cytosol] + H+ [cytosol] ⇌ D-Galacturonate [extracellular space] + H+ [extracellular space]
   Genes: HMPREF1015_RS16095
   MetaNetX MNXR93934

55. D-glucosamine transport via PEP:Pyr PTS (GAMpts)
   D-Glucosamine [extracellular space] + Phosphoenolpyruvate [cytosol] → D-Glucosamine 6-phosphate [cytosol] + Pyruvate [cytosol]
   Genes: HMPREF1015_RS09790 and unknown gene
   MetaNetX MNXR2545

56. Glycoaldehydye reversible transport (GCALDt)
   glycolaldehyde [extracellular space] ⇌ glycolaldehyde [cytosol]
   MetaNetX MNXR2566

57. glucuronate transport in via proton symport (GLCURt2r)
   D-glucuronate [extracellular space] + H+ [extracellular space] ⇌ D-glucuronate [cytosol] + H+ [cytosol]
   Genes: HMPREF1015_RS16095
   MetaNetX MNXR2684

58. D-glucose transport via ABC system (GLCabc), EC 3.6.3.17
   ATP [cytosol] + D-glucose [extracellular space] + H2O [cytosol] → ADP [cytosol] + D-glucose [cytosol] + H+ [cytosol] + phosphate [cytosol]
   MetaNetX MNXR93922

59. D-glucose transport via PEP:Pyr PTS (GLCpts)
   D-glucose [extracellular space] + Phosphoenolpyruvate [cytosol] → D-Glucose 6-phosphate [cytosol] + Pyruvate [cytosol]
   Genes: ((HMPREF1015_RS07900 or HMPREF1015_RS12340) and HMPREF1015_RS07900 and HMPREF1015_RS07900) or (unknown gene and HMPREF1015_RS09790 and (HMPREF1015_RS12340 or HMPREF1015_RS07900) and HMPREF1015_RS07900 and HMPREF1015_RS07900) or (HMPREF1015_RS03215 and HMPREF1015_RS03215)
   MetaNetX MNXR93928

60. L-glutamine transport via ABC system (GLNabc), EC 3.6.3.21
   ATP [cytosol] + L-glutamine [extracellular space] + H2O [cytosol] → ADP [cytosol] + L-glutamine [cytosol] + H+ [cytosol] + phosphate [cytosol]
   Genes: HMPREF1015_RS06210 and HMPREF1015_RS01305 and (HMPREF1015_RS16170 or HMPREF1015_RS01315 or HMPREF1015_RS01285 or HMPREF1015_RS06215)
   MetaNetX MNXR2704

61. L-glutamate transport via proton symport, reversible (GLUt2r)
   L-glutamate [extracellular space] + H+ [extracellular space] ⇌ L-glutamate [cytosol] + H+ [cytosol]
   Genes: HMPREF1015_RS14685
   MetaNetX MNXR31615

62. Glycyl-L-asparagine transport via ABC system (GLYASNabc)
   ATP [cytosol] + Glycyl-L-asparagine [extracellular space] + H2O [cytosol] → ADP [cytosol] + Glycyl-L-asparagine [cytosol] + H+ [cytosol] + phosphate [cytosol]
   Genes: HMPREF1015_RS06225 or HMPREF1015_RS06235 or HMPREF1015_RS06230 or (HMPREF1015_RS06245 or HMPREF1015_RS16970)
   MetaNetX MNXR66738

63. Glycyl-L-aspartate transport via ABC system (GLYASPabc)
   ATP [cytosol] + Glycyl-L-aspartate [extracellular space] + H2O [cytosol] → ADP [cytosol] + Glycyl-L-aspartate [cytosol] + H+ [cytosol] + phosphate [cytosol]
   Genes: HMPREF1015_RS06225 or HMPREF1015_RS06235 or HMPREF1015_RS06230 or (HMPREF1015_RS16970 or HMPREF1015_RS06245)
   MetaNetX MNXR66732

64. Glycine betaine transport via ABC system (GLYBabc)
   ATP [cytosol] + glycine betaine [extracellular space] + H2O [cytosol] → ADP [cytosol] + glycine betaine [cytosol] + H+ [cytosol] + phosphate [cytosol]
   Genes: HMPREF1015_RS08420 or HMPREF1015_RS08425
   MetaNetX MNXR2744

65. Gly-Cys ABC transporter (GLYCYSabc)
   ATP [cytosol] + Gly-Cys [extracellular space] + H2O [cytosol] → ADP [cytosol] + Gly-Cys [cytosol] + H+ [cytosol] + phosphate [cytosol]
   Genes: HMPREF1015_RS06225 or HMPREF1015_RS06235 or HMPREF1015_RS06230 or (HMPREF1015_RS16970 or HMPREF1015_RS06245)
   MetaNetX MNXR29608

66. Glycerol Transport via Channel (GLYCt)
   Glycerol [cytosol] ⇌ Glycerol [extracellular space]
   Genes: HMPREF1015_RS03675
   MetaNetX MNXR100343

67. Glycyl-L-glutamine transport via ABC system (GLYGLNabc)
   ATP [cytosol] + Glycyl-L-glutamine [extracellular space] + H2O [cytosol] → ADP [cytosol] + Glycyl-L-glutamine [cytosol] + H+ [cytosol] + phosphate [cytosol]
   Genes: HMPREF1015_RS06225 or HMPREF1015_RS06235 or HMPREF1015_RS06230 or (HMPREF1015_RS06245 or HMPREF1015_RS16970)
   MetaNetX MNXR66739

68. Glycyl-L-glutamate transport via ABC system (GLYGLUabc)
   ATP [cytosol] + Glycyl-L-glutamate [extracellular space] + H2O [cytosol] → ADP [cytosol] + Glycyl-L-glutamate [cytosol] + H+ [cytosol] + phosphate [cytosol]
   Genes: HMPREF1015_RS06225 or HMPREF1015_RS06235 or HMPREF1015_RS06230 or (HMPREF1015_RS06245 or HMPREF1015_RS16970)
   MetaNetX MNXR66729

69. Transport of Glycylleucine by the Apical Pept1 Amino Acid Transporters (GLYLEUPEPT1tc)
   Glycylleucine [extracellular space] + H+ [extracellular space] → Glycylleucine [cytosol] + H+ [cytosol]
   Genes: HMPREF1015_RS06225 or HMPREF1015_RS06235 or HMPREF1015_RS06230 or (HMPREF1015_RS06245 or HMPREF1015_RS16970)
   MetaNetX MNXR100350

70. Glycyl-L-methionine transport via ABC system (GLYMETabc)
   ATP [cytosol] + Glycyl-L-methionine [extracellular space] + H2O [cytosol] → ADP [cytosol] + Glycyl-L-methionine [cytosol] + H+ [cytosol] + phosphate [cytosol]
   Genes: HMPREF1015_RS06225 or HMPREF1015_RS06235 or HMPREF1015_RS06230 or (HMPREF1015_RS16970 or HMPREF1015_RS06245)
   MetaNetX MNXR66730

71. Glycyl-L-phenylalanine transport via ABC system (GLYPHEabc)
   ATP [cytosol] + Glycylphenylalanine [extracellular space] + H2O [cytosol] → ADP [cytosol] + Glycylphenylalanine [cytosol] + H+ [cytosol] + phosphate [cytosol]
   Genes: HMPREF1015_RS06225 or HMPREF1015_RS06235 or HMPREF1015_RS06230 or (HMPREF1015_RS16970 or HMPREF1015_RS06245)
   MetaNetX MNXR29610

72. Glycyl-L-proline transport via ABC system (GLYPROabc)
   ATP [cytosol] + Glycylproline [extracellular space] + H2O [cytosol] → ADP [cytosol] + Glycylproline [cytosol] + H+ [cytosol] + phosphate [cytosol]
   Genes: HMPREF1015_RS06225 or HMPREF1015_RS06235 or HMPREF1015_RS06230 or (HMPREF1015_RS16970 or HMPREF1015_RS06245)
   MetaNetX MNXR27780

73. Glycyl-L-tyrosine transport via ABC system (GLYTYRabc)
   ATP [cytosol] + Glycyl-L-tyrosine [extracellular space] + H2O [cytosol] → ADP [cytosol] + Glycyl-L-tyrosine [cytosol] + H+ [cytosol] + phosphate [cytosol]
   Genes: HMPREF1015_RS06225 or HMPREF1015_RS06235 or HMPREF1015_RS06230 or (HMPREF1015_RS16970 or HMPREF1015_RS06245)
   MetaNetX MNXR29611

74. Glycine Reversible Transport via Proton Symport (GLYt2r)
   Glycine [extracellular space] + H+ [extracellular space] ⇌ Glycine [cytosol] + H+ [cytosol]
   Genes: HMPREF1015_RS07105 or HMPREF1015_RS04435
   MetaNetX MNXR100368

75. H2O Transport via Diffusion (H2Ot)
   H2O [extracellular space] ⇌ H2O [cytosol]
   MetaNetX MNXR98641

76. Heme transport via ABC system (HEMEti), EC 3.6.3.41
   ATP [cytosol] + H2O [cytosol] + Protoheme [extracellular space] → ADP [cytosol] + H+ [cytosol] + Protoheme [cytosol] + phosphate [cytosol]
   MetaNetX MNXR76153

77. hexanesulfonate transport via ABC system (HEXSabc)
   ATP [cytosol] + H2O [cytosol] + hexanesulfonate [extracellular space] → ADP [cytosol] + H+ [cytosol] + hexanesulfonate [cytosol] + phosphate [cytosol]
   Genes: HMPREF1015_RS09845 and HMPREF1015_RS09850 and unknown gene
   MetaNetX MNXR79916

78. Mercury (Hg+2) ABC transporter (HG2abc)
   ATP [cytosol] + H2O [cytosol] + Hg2+ [cytosol] → ADP [cytosol] + H+ [cytosol] + Hg2+ [extracellular space] + phosphate [cytosol]
   Genes: HMPREF1015_RS03030 or HMPREF1015_RS02535 or HMPREF1015_RS11225
   MetaNetX MNXR2956

79. L-histidine transport via ABC system (HISabc), EC 3.6.3.21
   ATP [cytosol] + H2O [cytosol] + L-histidine [extracellular space] → ADP [cytosol] + H+ [cytosol] + L-histidine [cytosol] + phosphate [cytosol]
   Genes: HMPREF1015_RS12610 or HMPREF1015_RS16155
   MetaNetX MNXR2971

80. Hypoxanthine transport irreversible (HYXNti)
   Hypoxanthine [extracellular space] → Hypoxanthine [cytosol]
   Genes: HMPREF1015_RS04215 or HMPREF1015_RS07890

81. L-isoleucine transport via ABC system (ILEabc)
   ATP [cytosol] + H2O [cytosol] + L-isoleucine [extracellular space] → ADP [cytosol] + H+ [cytosol] + L-isoleucine [cytosol] + phosphate [cytosol]
   Genes: HMPREF1015_RS03935 or HMPREF1015_RS03955 or HMPREF1015_RS03945 or HMPREF1015_RS03950
   MetaNetX MNXR3094

82. L-isoleucine reversible transport via proton symport (ILEt2r)
   H+ [extracellular space] + L-isoleucine [extracellular space] ⇌ H+ [cytosol] + L-isoleucine [cytosol]
   Genes: HMPREF1015_RS00850
   MetaNetX MNXR3095

83. Inosine Transport in via Proton Symport, Reversible (INSt2)
   H+ [extracellular space] + Inosine [extracellular space] ⇌ H+ [cytosol] + Inosine [cytosol]
   Genes: HMPREF1015_RS08730
   MetaNetX MNXR100850

84. isethionate transport via ABC system (ISETACabc)
   ATP [cytosol] + H2O [cytosol] + Isethionic acid [extracellular space] → ADP [cytosol] + H+ [cytosol] + Isethionic acid [cytosol] + phosphate [cytosol]
   Genes: unknown gene and HMPREF1015_RS09850 and HMPREF1015_RS09845
   MetaNetX MNXR3136

85. L-cysteate transport via ABC system (LCYSTabc)
   L-cysteate(1-) [extracellular space] + ATP [cytosol] + H2O [cytosol] → L-cysteate(1-) [cytosol] + ADP [cytosol] + H+ [cytosol] + phosphate [cytosol]
   Genes: HMPREF1015_RS09845 and unknown gene and HMPREF1015_RS09850
   MetaNetX MNXR27800

86. L-leucine transport via ABC system (LEUabc)
   ATP [cytosol] + H2O [cytosol] + L-leucine [extracellular space] → ADP [cytosol] + H+ [cytosol] + L-leucine [cytosol] + phosphate [cytosol]
   Genes: HMPREF1015_RS03935 or HMPREF1015_RS03955 or HMPREF1015_RS03945 or HMPREF1015_RS03950
   MetaNetX MNXR3222

87. L-leucine reversible transport via proton symport (LEUt2r)
   H+ [extracellular space] + L-leucine [extracellular space] ⇌ H+ [cytosol] + L-leucine [cytosol]
   Genes: HMPREF1015_RS00850
   MetaNetX MNXR3223

88. L-Lactate Reversible Transport via Proton Symport (L_LACt2r)
   H+ [extracellular space] + L-lactate [extracellular space] ⇌ H+ [cytosol] + L-lactate [cytosol]
   Genes: HMPREF1015_RS05270
   MetaNetX MNXR101277

89. maltohexaose transport via ABC system (MALTHXabc)
   ATP [cytosol] + H2O [cytosol] + Maltohexaose [extracellular space] → ADP [cytosol] + H+ [cytosol] + Maltohexaose [cytosol] + phosphate [cytosol]
   Genes: HMPREF1015_RS08540 or HMPREF1015_RS01630
   MetaNetX MNXR55687

90. Maltotriose transport via ABC system (MALTTRabc), EC 3.6.3
   ATP [cytosol] + H2O [cytosol] + maltotriose [extracellular space] → ADP [cytosol] + H+ [cytosol] + maltotriose [cytosol] + phosphate [cytosol]
   Genes: unknown genes and (HMPREF1015_RS08540 or HMPREF1015_RS01630)
   MetaNetX MNXR55689

91. maltose transport via ABC system (MALTabc), EC 3.6.3.19
   ATP [cytosol] + H2O [cytosol] + Maltose [extracellular space] → ADP [cytosol] + H+ [cytosol] + Maltose [cytosol] + phosphate [cytosol]
   Genes: HMPREF1015_RS08540 or HMPREF1015_RS01630
   MetaNetX MNXR3403

92. maltose transport via PEP:Pyr PTS (MALTpts)
   Maltose [extracellular space] + Phosphoenolpyruvate [cytosol] → Maltose 6-phosphate [cytosol] + Pyruvate [cytosol]
   Genes: HMPREF1015_RS03215 and HMPREF1015_RS09790 and HMPREF1015_RS03215 and unknown gene
   MetaNetX MNXR3404

93. Malate transport via proton symport (2 H) (MALt2_2)
   2 H+ [extracellular space] + L-malate [extracellular space] → 2 H+ [cytosol] + L-malate [cytosol]
   Genes: HMPREF1015_RS14975
   MetaNetX MNXR3407

94. D-mannose transport via PEP:Pyr PTS (MANpts)
   D-Mannose [extracellular space] + Phosphoenolpyruvate [cytosol] → D-Mannose 6-phosphate [cytosol] + Pyruvate [cytosol]
   Genes: unknown genes and HMPREF1015_RS09790 and unknown gene
   MetaNetX MNXR3429

95. L-methionyl-L-alanine transport via ABC system (METALAabc)
   ATP [cytosol] + H2O [cytosol] + L-methionyl-L-alanine [extracellular space] → ADP [cytosol] + H+ [cytosol] + L-methionyl-L-alanine [cytosol] + phosphate [cytosol]
   Genes: HMPREF1015_RS06225 or HMPREF1015_RS06235 or HMPREF1015_RS06230 or (HMPREF1015_RS06245 or HMPREF1015_RS16970)
   MetaNetX MNXR79907

96. D-methionine transport via ABC system (METDabc)
   ATP [cytosol] + H2O [cytosol] + D-Methionine [extracellular space] → ADP [cytosol] + H+ [cytosol] + D-Methionine [cytosol] + phosphate [cytosol]
   Genes: unknown gene and HMPREF1015_RS01055 and HMPREF1015_RS01060
   MetaNetX MNXR3489

97. L-methionine S-oxide transport via ABC system (METSOX1abc)
   ATP [cytosol] + H2O [cytosol] + L-Methionine Sulfoxide [extracellular space] → ADP [cytosol] + H+ [cytosol] + L-Methionine Sulfoxide [cytosol] + phosphate [cytosol]
   Genes: HMPREF1015_RS01060 and HMPREF1015_RS01055 and unknown gene
   MetaNetX MNXR3496

98. L-methionine R-oxide transport via ABC system (METSOX2abc)
   ATP [cytosol] + H2O [cytosol] + L-methionine-R-sulfoxide [extracellular space] → ADP [cytosol] + H+ [cytosol] + L-methionine-R-sulfoxide [cytosol] + phosphate [cytosol]
   Genes: HMPREF1015_RS01055 and HMPREF1015_RS01060 and unknown gene
   MetaNetX MNXR27805

99. L-methionine transport via ABC system (METabc)
   ATP [cytosol] + H2O [cytosol] + L-methionine [extracellular space] → ADP [cytosol] + H+ [cytosol] + L-methionine [cytosol] + phosphate [cytosol]
   Genes: unknown gene and HMPREF1015_RS01055 and HMPREF1015_RS01060
   MetaNetX MNXR3503

100. mannitol transport via PEP:Pyr PTS (MNLpts)
   D-Mannitol [extracellular space] + Phosphoenolpyruvate [cytosol] → D-Mannitol 1-phosphate [cytosol] + Pyruvate [cytosol]
   Genes: unknown genes and HMPREF1015_RS09790 and unknown gene
   MetaNetX MNXR38088

101. manganese transport in via proton symport (MNt2)
   H+ [extracellular space] + Mn2+ [extracellular space] → H+ [cytosol] + Mn2+ [cytosol]
   Genes: HMPREF1015_RS08695 or HMPREF1015_RS15895
   MetaNetX MNXR69476

102. MOPS transport via ABC system (MOPSabc)
   ATP [cytosol] + H2O [cytosol] + 3-(n-Morpholino)Propanesulfonic Acid [extracellular space] → ADP [cytosol] + H+ [cytosol] + 3-(n-Morpholino)Propanesulfonic Acid [cytosol] + phosphate [cytosol]
   Genes: HMPREF1015_RS09845 and unknown gene and HMPREF1015_RS09850
   MetaNetX MNXR79918

103. methanesulfonate transport via ABC system (periplasm) (MSO3abc)
   ATP [cytosol] + H2O [cytosol] + methanesulfonate [extracellular space] → ADP [cytosol] + H+ [cytosol] + methanesulfonate [cytosol] + phosphate [cytosol]
   Genes: HMPREF1015_RS09845 and HMPREF1015_RS09850 and unknown gene
   MetaNetX MNXR3635

104. Sodium Proton Antiporter (H:Na Is 1:1) (NAt3_1)
   H+ [extracellular space] + Sodium [cytosol] ⇌ H+ [cytosol] + Sodium [extracellular space]
   Genes: HMPREF1015_RS11910 or (unknown gene and HMPREF1015_RS11910)
   MetaNetX MNXR101803

105. Transport of Ammonium ion (NH4tb), EC 3.2.1.18
   Ammonium [extracellular space] ⇌ Ammonium [cytosol]
   MetaNetX MNXR82602

106. nitrite transport in via proton symport, reversible (NO2t2r)
   H+ [extracellular space] + Nitrite [extracellular space] ⇌ H+ [cytosol] + Nitrite [cytosol]
   Genes: HMPREF1015_RS14095 or HMPREF1015_RS16105
   MetaNetX MNXR101984

107. nitrate transport in via proton symport (NO3t2)
   H+ [extracellular space] + Nitrate [extracellular space] → H+ [cytosol] + Nitrate [cytosol]
   Genes: HMPREF1015_RS16105 or HMPREF1015_RS14095
   MetaNetX MNXR3846

108. O2 transport in via diffusion (O2t5i)
   O2 [extracellular space] → O2 [cytosol]

109. Octadecanoate transport via proton symport (OCDCAt2)
   H+ [extracellular space] + octadecanoate (n-C18:0) [extracellular space] → H+ [cytosol] + octadecanoate (n-C18:0) [cytosol]
   MetaNetX MNXR3943

110. Oxalate secretion by diffusion (OXAte)
   oxalate(2-) [cytosol] → oxalate(2-) [extracellular space]

111. Lead (Pb+2) ABC transporter (PBt)
   ATP [cytosol] + H2O [cytosol] + Lead [cytosol] → ADP [cytosol] + H+ [cytosol] + Lead [extracellular space] + phosphate [cytosol]
   Genes: HMPREF1015_RS11225 or HMPREF1015_RS02535 or HMPREF1015_RS03030
   MetaNetX MNXR94339

112. phosphate transport via ABC system (PIabc), EC 3.6.3.27
   ATP [cytosol] + H2O [cytosol] + phosphate [extracellular space] → ADP [cytosol] + H+ [cytosol] + 2 phosphate [cytosol]
   Genes: HMPREF1015_RS06190 and HMPREF1015_RS06185 and HMPREF1015_RS06180 and (HMPREF1015_RS06170 or HMPREF1015_RS06175)
   MetaNetX MNXR4293

113. Transport of Orthophosphate (PIt6b), EC 3.2.1.18
   H+ [extracellular space] + phosphate [extracellular space] ⇌ H+ [cytosol] + phosphate [cytosol]
   Genes: HMPREF1015_RS04210
   MetaNetX MNXR4295

114. Diphosphate exporter (PPIte)
   Diphosphate [cytosol] → Diphosphate [extracellular space]
   Genes: HMPREF1015_RS04210

115. L-proline transport via ABC system (PROabc)
   ATP [cytosol] + H2O [cytosol] + L-proline [extracellular space] → ADP [cytosol] + H+ [cytosol] + phosphate [cytosol] + L-proline [cytosol]
   Genes: HMPREF1015_RS08420 or HMPREF1015_RS08425
   MetaNetX MNXR4453

116. proline transporter (PROt4r)
   Sodium [extracellular space] + L-proline [extracellular space] ⇌ Sodium [cytosol] + L-proline [cytosol]
   Genes: HMPREF1015_RS08050
   MetaNetX MNXR4455

117. salicin transport via PEP:Pyr PTS (SALCpts)
   Phosphoenolpyruvate [cytosol] + Salicin [extracellular space] → Pyruvate [cytosol] + Salicin 6-phosphate [cytosol]
   Genes: HMPREF1015_RS09790 and unknown genes
   MetaNetX MNXR55898

118. D sorbitol transport via PEPPyr PTS (SBTpts)
   Phosphoenolpyruvate [cytosol] + D-glucitol [extracellular space] → Pyruvate [cytosol] + D-Sorbitol 6-phosphate [cytosol]
   Genes: HMPREF1015_RS09790 and HMPREF1015_RS11340 and unknown gene and HMPREF1015_RS11335 and HMPREF1015_RS11330
   MetaNetX MNXR4785

119. L-serine reversible transport via proton symport (SERt2r)
   H+ [extracellular space] + L-serine [extracellular space] ⇌ H+ [cytosol] + L-serine [cytosol]
   Genes: HMPREF1015_RS07105 or HMPREF1015_RS04435
   MetaNetX MNXR104352

120. sulfate transport in via proton symport (SO4t2)
   H+ [extracellular space] + sulfate [extracellular space] ⇌ H+ [cytosol] + sulfate [cytosol]
   MetaNetX MNXR4870

121. succinate transport via proton symport (2 H) (SUCCt2_2)
   2 H+ [extracellular space] + Succinate [extracellular space] → 2 H+ [cytosol] + Succinate [cytosol]
   Genes: HMPREF1015_RS14975
   MetaNetX MNXR4947

122. succinate transport via proton symport (SUCCt2r)
   H+ [extracellular space] + Succinate [extracellular space] ⇌ H+ [cytosol] + Succinate [cytosol]
   MetaNetX MNXR4949

123. sucrose transport via PEP:Pyr PTS (SUCpts), EC 2.7.1.69
   Phosphoenolpyruvate [cytosol] + Sucrose [extracellular space] → Pyruvate [cytosol] + Sucrose 6-phosphate [cytosol]
   Genes: HMPREF1015_RS08195 and HMPREF1015_RS08195 and unknown gene and HMPREF1015_RS09790
   MetaNetX MNXR4963

124. sulfoacetate transport via ABC system (SULFACabc)
   ATP [cytosol] + H2O [cytosol] + sulfoacetate [extracellular space] → ADP [cytosol] + H+ [cytosol] + phosphate [cytosol] + sulfoacetate [cytosol]
   Genes: HMPREF1015_RS09845 and unknown gene and HMPREF1015_RS09850
   MetaNetX MNXR4964

125. taurine transport via ABC system (TAURabc), EC 3.6.3.36
   ATP [cytosol] + H2O [cytosol] + Taurine [extracellular space] → ADP [cytosol] + H+ [cytosol] + phosphate [cytosol] + Taurine [cytosol]
   Genes: (HMPREF1015_RS09845 and unknown gene and HMPREF1015_RS09850) or HMPREF1015_RS03460 or HMPREF1015_RS03465
   MetaNetX MNXR4988

126. Thymidine Transport in via Proton Symport Reversible (THMDt2r)
   H+ [extracellular space] + Thymidine [extracellular space] ⇌ H+ [cytosol] + Thymidine [cytosol]
   Genes: HMPREF1015_RS08730
   MetaNetX MNXR5042

127. Thiamine Transport in via Proton Antiport (THMt3)
   H+ [cytosol] + Thiamin [extracellular space] ⇌ H+ [extracellular space] + Thiamin [cytosol]
   Genes: HMPREF1015_RS16010
   MetaNetX MNXR104829

128. trehalose transport via PEP:Pyr PTS (TREpts), EC 2.7.1.69
   Phosphoenolpyruvate [cytosol] + Trehalose [extracellular space] → Pyruvate [cytosol] + alpha,alpha-Trehalose 6-phosphate [cytosol]
   Genes: HMPREF1015_RS09790 and HMPREF1015_RS09510 and unknown gene and HMPREF1015_RS09510
   MetaNetX MNXR5126

129. L-tryptophan reversible transport via proton symport (TRPt2r)
   H+ [extracellular space] + L-tryptophan [extracellular space] ⇌ H+ [cytosol] + L-tryptophan [cytosol]
   Genes: HMPREF1015_RS06570
   MetaNetX MNXR5145

130. uracil transport in via proton symport (URAt2)
   H+ [extracellular space] + uracil [extracellular space] → H+ [cytosol] + uracil [cytosol]
   Genes: HMPREF1015_RS16010 or HMPREF1015_RS09330

131. Uridine Transport in via Proton Symport Reversible (URIt2r)
   H+ [extracellular space] + Uridine [extracellular space] ⇌ H+ [cytosol] + Uridine [cytosol]
   Genes: HMPREF1015_RS08730
   MetaNetX MNXR5310

132. L-valine transport via ABC system (VALabc)
   ATP [cytosol] + H2O [cytosol] + L-valine [extracellular space] → ADP [cytosol] + H+ [cytosol] + phosphate [cytosol] + L-valine [cytosol]
   Genes: HMPREF1015_RS03935 or HMPREF1015_RS03955 or HMPREF1015_RS03945 or HMPREF1015_RS03950
   MetaNetX MNXR5322

133. L-valine reversible transport via proton symport (VALt2r)
   H+ [extracellular space] + L-valine [extracellular space] ⇌ H+ [cytosol] + L-valine [cytosol]
   Genes: HMPREF1015_RS00850
   MetaNetX MNXR5323

134. xanthine transport in via proton symport (XANt2)
   H+ [extracellular space] + Xanthine [extracellular space] → H+ [cytosol] + Xanthine [cytosol]
   Genes: HMPREF1015_RS12560 or HMPREF1015_RS12980 or HMPREF1015_RS16030

135. Y+Lat2 Utilized Transport (r1667)
   L-arginine [extracellular space] + Ornithine [cytosol] ⇌ L-arginine [cytosol] + Ornithine [extracellular space]
   Genes: HMPREF1015_RS02240
   MetaNetX MNXR30738

136. Major Facilitator(MFS) TCDB:2.A.1.14.6 (r2137)
   Chloride [extracellular space] ⇌ Chloride [cytosol]
   MetaNetX MNXR1218

137. Copper transport via ABC system (Cuabc), EC 3.6.3.4
   ATP [cytosol] + Cu2+ [extracellular space] + H2O [cytosol] → ADP [cytosol] + Cu2+ [cytosol] + H+ [cytosol] + phosphate [cytosol]
   Genes: HMPREF1015_RS02535 or HMPREF1015_RS11225 or HMPREF1015_RS03030
   MetaNetX MNXR19990

138. Copper export via ATPase (Cut1), EC 3.6.3, 3.6.3.4
   ATP [cytosol] + Cu2+ [cytosol] + H2O [cytosol] → ADP [cytosol] + Cu2+ [extracellular space] + H+ [cytosol] + phosphate [cytosol]
   Genes: HMPREF1015_RS11225 or HMPREF1015_RS02535 or HMPREF1015_RS03030
   MetaNetX MNXR19990

139. L-lysine reversible transport via proton symport (LYSt2r)
   H+ [extracellular space] + L-lysine [extracellular space] ⇌ H+ [cytosol] + L-lysine [cytosol]
   Genes: HMPREF1015_RS07070
   MetaNetX MNXR3355

140. L-lysine transport out via proton antiport (cytoplasm to extracellular) (LYSt3)
   H+ [extracellular space] + L-lysine [cytosol] → H+ [cytosol] + L-lysine [extracellular space]
   Genes: HMPREF1015_RS08370

141. magnesium transport via ABC system (MG2abc), EC 3.6.3.2
   ATP [cytosol] + H2O [cytosol] + magnesium [extracellular space] → ADP [cytosol] + H+ [cytosol] + magnesium [cytosol] + phosphate [cytosol]
   MetaNetX MNXR3513

142. magnesium transport in/out via permease (no H+) (MGt5)
   magnesium [cytosol] ⇌ magnesium [extracellular space]
   Genes: HMPREF1015_RS09810 or HMPREF1015_RS10055
   MetaNetX MNXR3516

143. D-ribose transport out via ABC system (RIBABCte)
   ATP [cytosol] + H2O [cytosol] + D-ribose [cytosol] → ADP [cytosol] + H+ [cytosol] + phosphate [cytosol] + D-ribose [extracellular space]
   Genes: unknown gene and HMPREF1015_RS04985 and HMPREF1015_RS04990 and unknown gene
   MetaNetX MNXR69860

144. D-ribose transport via ABC system (RIBabc), EC 3.6.3.17
   ATP [cytosol] + H2O [cytosol] + D-ribose [extracellular space] → ADP [cytosol] + H+ [cytosol] + phosphate [cytosol] + D-ribose [cytosol]
   Genes: HMPREF1015_RS04985 and unknown genes and HMPREF1015_RS04990
   MetaNetX MNXR69860